Glycerophospholipid metabolism - Companilactobacillus pabuli
KEGG pathway cpab00564
Organism: Companilactobacillus pabuli (Prokaryotes > Bacteria > Bacilli > Companilactobacillus)
The steps and any description are KEGG's general ones. This genome's genes are matched to them by orthology.
Class: Metabolism > Lipid metabolism

Reactions:
- 1,2-Diacyl-sn-glycerol => Phosphatidate. ATP + 1,2-Diacyl-sn-glycerol <=> ADP + Phosphatidate (R02240, EC 2.7.1.107). Catalysed by diacylglycerol kinase (ATP): G6534_01510.
- sn-Glycero-3-phosphocholine => sn-Glycerol 3-phosphate + Choline. sn-Glycero-3-phosphocholine + H2O <=> Choline + sn-Glycerol 3-phosphate (R01030, EC 3.1.4.46). Catalysed by glycerophosphoryl diester phosphodiesterase: G6534_02890, G6534_07460, G6534_09330, G6534_09980.
- 1-Acyl-sn-glycerol 3-phosphate => Phosphatidate. Phosphatidate + CoA <=> 1-Acyl-sn-glycerol 3-phosphate + Acyl-CoA (R02241, EC 2.3.1.51). Catalysed by 1-acyl-sn-glycerol-3-phosphate acyltransferase: G6534_06460.
- sn-Glycerol 3-phosphate => 1-Acyl-sn-glycerol 3-phosphate. Acyl phosphate + sn-Glycerol 3-phosphate <=> 1-Acyl-sn-glycerol 3-phosphate + Orthophosphate (R12241, EC 2.3.1.275). Catalysed by acyl phosphate:glycerol-3-phosphate acyltransferase: plsY (G6534_04820).
- sn-Glycero-3-phosphoethanolamine => Ethanolamine + sn-Glycerol 3-phosphate. sn-Glycero-3-phosphoethanolamine + H2O <=> Ethanolamine + sn-Glycerol 3-phosphate (R01470, EC 3.1.4.46). Catalysed by glycerophosphoryl diester phosphodiesterase: G6534_02890, G6534_07460, G6534_09330, G6534_09980.
- CDP-diacylglycerol => Phosphatidylglycerophosphate. CDP-diacylglycerol + sn-Glycerol 3-phosphate <=> CMP + Phosphatidylglycerophosphate (R01801, EC 2.7.8.5). Catalysed by CDP-diacylglycerol---glycerol-3-phosphate 3-phosphatidyltransferase: pgsA (G6534_02235).
- Phosphatidylglycerophosphate => Phosphatidylglycerol. Phosphatidylglycerophosphate + H2O <=> Phosphatidylglycerol + Orthophosphate (R02029, EC 3.1.3.27). Catalysed by phosphatidylglycerophosphatase: G6534_06965.
- Phosphatidylglycerol => Cardiolipin. 2 Phosphatidylglycerol <=> Cardiolipin + Glycerol (R07390, EC 2.7.8.-). Catalysed by cardiolipin synthase A/B: cls (G6534_09460).
